S-adenosyl-L-methionine biosynthesis in Eikenella halliae

Class: Amino-acid biosynthesis. Proteins placed by automatic annotation (unreviewed entries).

Sub-pathway: S-adenosyl-L-methionine from L-methionine
Step 1 of 1: methionine adenosyltransferase (EC 2.5.1.6). Genes: metK (A7Q00_07605, A0A1B6VY58)
  L-methionine + ATP + H2O = S-adenosyl-L-methionine + phosphate + diphosphate [RHEA:21080]
